Pyridoxal 5'-phosphate salvage in Phyllobacterium brassicacearum

Class: Cofactor metabolism. Proteins placed by automatic annotation (unreviewed entries).

Sub-pathway: pyridoxal 5'-phosphate from pyridoxine 5'-phosphate
Step 1 of 1: pyridoxal 5'-phosphate synthase (EC 1.4.3.5). Genes: pdxH (CU102_01150, A0A2P7BW45)
  pyridoxine 5'-phosphate + O2 = pyridoxal 5'-phosphate + H2O2 [RHEA:15149]
  pyridoxamine 5'-phosphate + O2 + H2O = pyridoxal 5'-phosphate + H2O2 + NH4(+) [RHEA:15817]
